cell > motility > eukaryotes > radial spoke > stalk;cell > cycle > peptidylprolyl isomerase;protein > folding
Chlamydomonas reinhardtii, MapMan bin assignment (MapMan 3, JGI v5.5)

Parent bin: cell > motility > eukaryotes > radial spoke > stalk;cell > cycle > peptidylprolyl isomerase;protein
Child terms with annotated genes: cell > motility > eukaryotes > radial spoke > stalk;cell > cycle > peptidylprolyl isomerase;protein > folding > immunophilins (IMM) (1)

cell > motility > eukaryotes > radial spoke > stalk;cell > cycle > peptidylprolyl isomerase;protein > folding > immunophilins (IMM) (1):
CHLRE_02g114700v5
